Pathway: Streptomycin biosynthesis - Granulibacter bethesdensis NIH3.1
KEGG pathway gbc00521
Organism: Granulibacter bethesdensis NIH3.1 (Prokaryotes > Bacteria > Alphaproteobacteria > Granulibacter)
The steps and any description are KEGG's general ones. This genome's genes are matched to them by orthology.
Class: Metabolism > Biosynthesis of other secondary metabolites

Streptomycin is an aminocyclitol-aminoglycoside antibiotic produced by Streptomyces griseus. Streptomycin consists of aminocyclitol (streptidine), 6-deoxyhexose (streptose), and N-methyl-L-glucosamine moieties, which are formed by independent biosynthetic pathways. All of the moieties are derived from D-glucose. The streptidine moiety is synthesized via myo-inositol, which is then oxidized at C-1 and transaminated to give scyllo-inosamine. After phosphorylation, the compound is transamidinated by arginine. The same procedure is repeated at the C-3 position. The streptose moiety is made from D-glucose via a dTDP-glucose pathway. The exact biosynthetic route for the N-methyl-L-glucosamine moiety is unknown, though the biosynthetic gene cluster have been proposed.

dTDP-L-Rha biosynthesis, Glc-1P => dTDP-L-Rha (module M00793, complete in this genome):
(1) D-Glucose 1-phosphate => dTDP-glucose. dTTP + D-Glucose 1-phosphate <=> Diphosphate + dTDP-glucose (R02328, EC 2.7.7.24). Catalysed by glucose-1-phosphate thymidylyltransferase: GbCGDNIH3_0103.
(2) dTDP-glucose => dTDP-4-oxo-6-deoxy-D-glucose. dTDP-glucose <=> dTDP-4-oxo-6-deoxy-D-glucose + H2O (R06513, EC 4.2.1.46). Catalysed by dTDP-glucose 4,6-dehydratase: GbCGDNIH3_0102.
(3) dTDP-4-oxo-6-deoxy-D-glucose <=> dTDP-4-dehydro-beta-L-rhamnose (R06514, EC 5.1.3.13). Catalysed by dTDP-4-dehydrorhamnose 3,5-epimerase: GbCGDNIH3_0104.
(4) dTDP-4-dehydro-beta-L-rhamnose => dTDP-L-rhamnose. dTDP-L-rhamnose + NADP+ <=> dTDP-4-dehydro-beta-L-rhamnose + NADPH + H+ (R02777, EC 1.1.1.133). Catalysed by dTDP-4-dehydrorhamnose reductase: GbCGDNIH3_0105.

Further reactions:
D-Glucose 6-phosphate <=> 1D-myo-Inositol 3-phosphate (R07324, EC 5.5.1.4). Catalysed by myo-inositol-1-phosphate synthase: GbCGDNIH3_0236.
1D-myo-Inositol 3-phosphate => myo-Inositol. 1D-myo-Inositol 3-phosphate + H2O <=> myo-Inositol + Orthophosphate (R01187, EC 3.1.3.25). Catalysed by myo-inositol-1(or 4)-monophosphatase: GbCGDNIH3_1084.
myo-Inositol => 2,4,6/3,5-Pentahydroxycyclohexanone. myo-Inositol + NAD+ <=> 2,4,6/3,5-Pentahydroxycyclohexanone + NADH + H+ (R01183, EC 1.1.1.18). Catalysed by myo-inositol 2-dehydrogenase / D-chiro-inositol 1-dehydrogenase: GbCGDNIH3_7119.
D-Glucose => D-Glucose 6-phosphate. ATP + D-Glucose <=> ADP + D-Glucose 6-phosphate (R00299, EC 2.7.1.2). Catalysed by glucokinase: GbCGDNIH3_0980.

Compounds on the reference map, across all species:
D-Glucose; D-Glucose 6-phosphate; D-Glucose 1-phosphate; myo-Inositol; Streptomycin; dTDP-4-dehydro-beta-L-rhamnose; 2,4,6/3,5-Pentahydroxycyclohexanone; dTDP-glucose; Streptidine 6-phosphate; Streptomycin 6-phosphate; 1-Amino-1-deoxy-scyllo-inositol; Dihydrostreptomycin 6-phosphate; 1-Amino-1-deoxy-scyllo-inositol 4-phosphate; 1-Guanidino-1-deoxy-scyllo-inositol 4-phosphate; 1D-1-Guanidino-3-amino-1,3-dideoxy-scyllo-inositol; dTDP-L-rhamnose; dTDP-L-dihydrostreptose; 1D-myo-Inositol 3-phosphate; 1-Guanidino-1-deoxy-scyllo-inositol; 1D-1-Guanidino-1-deoxy-3-dehydro-scyllo-inositol; O-(1->4)-alpha-L-Dihydrostreptosyl-streptidine 6-phosphate; NDP-N-methyl-L-glucosamine; N1-Amidinostreptamine 6-phosphate; dTDP-4-oxo-6-deoxy-D-glucose

Modules complete in this genome:
dTDP-L-Rha biosynthesis, Glc-1P => dTDP-L-Rha (M00793)

Drugs:
Streptomycin (INN)

Related pathways:
Polyketide sugar unit biosynthesis
